Organism: Absidia repens. Proteins placed by automatic annotation (unreviewed entries).

Sub-pathway: D-glyceraldehyde 3-phosphate and glycerone phosphate from D-glucose
Step 1 of 4: hexokinase (EC 2.7.1.1); glucokinase (EC 2.7.1.2). Genes: BCR42DRAFT_493359 (A0A1X2IA05)
  D-glucose + ATP = D-glucose 6-phosphate + ADP + H(+) [RHEA:17825]
  a D-hexose + ATP = a D-hexose 6-phosphate + ADP + H(+) [RHEA:22740]
Step 1 of 4: hexokinase (EC 2.7.1.1); glucokinase (EC 2.7.1.2). Genes: BCR42DRAFT_463519 (A0A1X2HXF8), BCR42DRAFT_422319 (A0A1X2I6H9), BCR42DRAFT_462350 (A0A1X2I8W8), BCR42DRAFT_164447 (A0A1X2ITS4)
  D-glucose + ATP = D-glucose 6-phosphate + ADP + H(+) [RHEA:17825]
  a D-hexose + ATP = a D-hexose 6-phosphate + ADP + H(+) [RHEA:22740]
  D-fructose + ATP = D-fructose 6-phosphate + ADP + H(+) [RHEA:16125]
Step 1 of 4: hexokinase (EC 2.7.1.1). Genes: BCR42DRAFT_421201 (A0A1X2I869), BCR42DRAFT_461870 (A0A1X2IAP2), BCR42DRAFT_481892 (A0A1X2ILG6)
  a D-hexose + ATP = a D-hexose 6-phosphate + ADP + H(+) [RHEA:22740]
  D-fructose + ATP = D-fructose 6-phosphate + ADP + H(+) [RHEA:16125]
Step 2 of 4: glucose-6-phosphate isomerase (EC 5.3.1.9). Genes: pgi (BCR42DRAFT_407680, A0A1X2ISJ2)
  alpha-D-glucose 6-phosphate = beta-D-fructose 6-phosphate [RHEA:11816]
Step 3 of 4: 6-phosphofructokinase (EC 2.7.1.11). Genes: BCR42DRAFT_423567 (A0A1X2I4Y6), BCR42DRAFT_326472 (A0A1X2IJX3), BCR42DRAFT_366337 (A0A1X2IV65)
  beta-D-fructose 6-phosphate + ATP = beta-D-fructose 1,6-bisphosphate + ADP + H(+) [RHEA:16109]
Step 4 of 4: fructose-bisphosphate aldolase (EC 4.1.2.13). Genes: BCR42DRAFT_495415 (A0A1X2I2Y0), BCR42DRAFT_418028 (A0A1X2ICZ4), BCR42DRAFT_365195 (A0A1X2IXS5)
  beta-D-fructose 1,6-bisphosphate = D-glyceraldehyde 3-phosphate + dihydroxyacetone phosphate [RHEA:14729]

Sub-pathway: D-glyceraldehyde 3-phosphate from glycerone phosphate
Step 1 of 1: triose-phosphate isomerase (EC 5.3.1.1). Genes: BCR42DRAFT_414997 (A0A1X2IGZ7), BCR42DRAFT_406330 (A0A1X2IUP9)
  D-glyceraldehyde 3-phosphate = dihydroxyacetone phosphate [RHEA:18585]

Sub-pathway: pyruvate from D-glyceraldehyde 3-phosphate
Step 1 of 5: glyceraldehyde-3-phosphate dehydrogenase (phosphorylating) (EC 1.2.1.12); glyceraldehyde-3-phosphate dehydrogenase (NAD(P)(+)) (phosphorylating) (EC 1.2.1.59). Genes: BCR42DRAFT_298481 (A0A1X2I236), BCR42DRAFT_358545 (A0A1X2I5J7), BCR42DRAFT_358045 (A0A1X2I6U3), BCR42DRAFT_413813 (A0A1X2IIE0)
  D-glyceraldehyde 3-phosphate + phosphate + NAD(+) = (2R)-3-phospho-glyceroyl phosphate + NADH + H(+) [RHEA:10300]
Step 3 of 5: phosphoglycerate mutase (2,3-diphosphoglycerate-dependent) (EC 5.4.2.11); phosphoglycerate mutase (2,3-diphosphoglycerate-independent) (EC 5.4.2.12). Genes: BCR42DRAFT_496803 (A0A1X2HXX5), BCR42DRAFT_455375 (A0A1X2I3P9)
  (2R)-2-phosphoglycerate = (2R)-3-phosphoglycerate [RHEA:15901]
Step 4 of 5: phosphopyruvate hydratase (EC 4.2.1.11). Genes: BCR42DRAFT_481948 (A0A1X2INE0), BCR42DRAFT_487214 (A0A1X2IVZ9)
  (2R)-2-phosphoglycerate = phosphoenolpyruvate + H2O [RHEA:10164]
Step 5 of 5: pyruvate kinase (EC 2.7.1.40). Genes: BCR42DRAFT_457069 (A0A1X2HY09), BCR42DRAFT_327280 (A0A1X2IGY4), BCR42DRAFT_409162 (A0A1X2IQP7), BCR42DRAFT_486616 (A0A1X2IYF0)
  pyruvate + ATP = phosphoenolpyruvate + ADP + H(+) [RHEA:18157]

Not placed at a step:
Other members. Genes: BCR42DRAFT_425927 (A0A1X2I230), BCR42DRAFT_484084 (A0A1X2I6R5), BCR42DRAFT_461730 (A0A1X2IB23), BCR42DRAFT_327062 (A0A1X2IHL9), BCR42DRAFT_413988 (A0A1X2IIC7), BCR42DRAFT_169665 (A0A1X2IUN7), BCR42DRAFT_485382 (A0A1X2J036)

Pathway: glycolysis (carbohydrate degradation) in Absidia repens.
